A KEGG organism pathway
Organism: Mycoplasmopsis canis PG 14 (Prokaryotes > Bacteria > Mycoplasmatota > Mycoplasmopsis)
The steps and any description are KEGG's general ones. This genome's genes are matched to them by orthology.

[Reactions]
  Pantetheine 4'-phosphate <=> Dephospho-CoA. ATP + Pantetheine 4'-phosphate <=> Diphosphate + Dephospho-CoA (R03035, EC 2.7.7.3). Catalysed by pantetheine-phosphate adenylyltransferase: coaD (AXW82_02085).
  Dephospho-CoA => CoA. ATP + Dephospho-CoA <=> ADP + CoA (R00130, EC 2.7.1.24). Catalysed by dephospho-CoA kinase: AXW82_00510.
  3-Aminopropanal => beta-Alanine. 3-Aminopropanal + NAD+ + H2O <=> beta-Alanine + NADH + H+ (R00904, EC 1.2.1.3). Catalysed by aldehyde dehydrogenase (NAD+): AXW82_02405.
  CoA + Apo-[acyl-carrier protein] => Acyl-carrier protein + Adenosine 3',5'-bisphosphate. CoA + Apo-[acyl-carrier protein] <=> Adenosine 3',5'-bisphosphate + Acyl-carrier protein (R01625, EC 2.7.8.7). Catalysed by holo-[acyl-carrier protein] synthase: AXW82_00300.

This pathway is Pantothenate and CoA biosynthesis - Mycoplasmopsis canis PG 14.
KEGG pathway mck00770
Class: Metabolism > Metabolism of cofactors and vitamins
